Glycolysis / Gluconeogenesis - Turicibacter sanguinis
KEGG pathway tsg00010
Organism: Turicibacter sanguinis (Prokaryotes > Bacteria > other Bacillota > Turicibacter)
Genes are placed on KEGG's reference pathway by orthology. The organism may not use every step.
Class: Metabolism > Carbohydrate metabolism

## Glycolysis (Embden-Meyerhof pathway), glucose => pyruvate (module M00001, complete in this genome)
1) alpha-D-Glucose => alpha-D-Glucose 6-phosphate. ATP + alpha-D-Glucose <=> ADP + alpha-D-Glucose 6-phosphate (R01786, EC 2.7.1.2). Catalysed by glucokinase: HLK68_02575, HLK68_04685, HLK68_10550.
2) alpha-D-Glucose 6-phosphate <=> D-Fructose 6-phosphate (R13199, EC 5.3.1.9). Catalysed by glucose-6-phosphate isomerase: HLK68_01280.
3) D-Fructose 6-phosphate => D-Fructose 1,6-bisphosphate. ATP + D-Fructose 6-phosphate <=> ADP + D-Fructose 1,6-bisphosphate (R00756, EC 2.7.1.11). Catalysed by 6-phosphofructokinase 1: pfkA (HLK68_01140).
4) D-Fructose 1,6-bisphosphate <=> Glycerone phosphate + D-Glyceraldehyde 3-phosphate (R01068, EC 4.1.2.13). Catalysed by fructose-bisphosphate aldolase, class II: fba (HLK68_07165).
5) Glycerone phosphate <=> D-Glyceraldehyde 3-phosphate. D-Glyceraldehyde 3-phosphate <=> Glycerone phosphate (R01015, EC 5.3.1.1). Catalysed by triosephosphate isomerase (TIM): HLK68_01520, HLK68_05820.
6) D-Glyceraldehyde 3-phosphate <=> 3-Phospho-D-glyceroyl phosphate. D-Glyceraldehyde 3-phosphate + Orthophosphate + NAD+ <=> 3-Phospho-D-glyceroyl phosphate + NADH + H+ (R01061, EC 1.2.1.12). Catalysed by glyceraldehyde 3-phosphate dehydrogenase (phosphorylating): gap (HLK68_05805).
7) 3-Phospho-D-glyceroyl phosphate <=> 3-Phospho-D-glycerate. ATP + 3-Phospho-D-glycerate <=> ADP + 3-Phospho-D-glyceroyl phosphate (R01512, EC 2.7.2.3). Catalysed by phosphoglycerate kinase: HLK68_05815.
8) 3-Phospho-D-glycerate <=> 2-Phospho-D-glycerate. 2-Phospho-D-glycerate <=> 3-Phospho-D-glycerate (R01518, EC 5.4.2.11, 5.4.2.12). Catalysed by 2,3-bisphosphoglycerate-dependent phosphoglycerate mutase: gpmA (HLK68_04855); 2,3-bisphosphoglycerate-independent phosphoglycerate mutase: HLK68_06975; 2,3-bisphosphoglycerate-independent phosphoglycerate mutase: HLK68_07645.
9) 2-Phospho-D-glycerate <=> Phosphoenolpyruvate. 2-Phospho-D-glycerate <=> Phosphoenolpyruvate + H2O (R00658, EC 4.2.1.11). Catalysed by enolase 1/2/3: eno (HLK68_06985).
10) Phosphoenolpyruvate => Pyruvate. ATP + Pyruvate <=> ADP + Phosphoenolpyruvate (R00200, EC 2.7.1.40). Catalysed by pyruvate kinase: pyk (HLK68_01135).

## Further reactions
  D-Fructose 1,6-bisphosphate => D-Fructose 6-phosphate. D-Fructose 1,6-bisphosphate + H2O <=> D-Fructose 6-phosphate + Orthophosphate (R00762, EC 3.1.3.11). Catalysed by fructose-1,6-bisphosphatase II: glpX (HLK68_05405); fructose-1,6-bisphosphatase III: HLK68_03610.
  Pyruvate <=> Acetyl-CoA. 2 Reduced ferredoxin + Acetyl-CoA + CO2 + 2 H+ <=> 2 Oxidized ferredoxin + Pyruvate + CoA (R01196, EC 1.2.7.1). Catalysed by pyruvate-ferredoxin/flavodoxin oxidoreductase: nifJ (HLK68_09370).
  alpha-D-Glucose <=> beta-D-Glucose (R01602, EC 5.1.3.3). Catalysed by aldose 1-epimerase: HLK68_08745.
  beta-D-Glucose => beta-D-Glucose 6-phosphate. ATP + beta-D-Glucose <=> ADP + beta-D-Glucose 6-phosphate (R01600, EC 2.7.1.2). Catalysed by glucokinase: HLK68_02575, HLK68_04685, HLK68_10550.
  alpha-D-Glucose 6-phosphate <=> beta-D-Glucose 6-phosphate (R02739, EC 5.3.1.9). Catalysed by glucose-6-phosphate isomerase: HLK68_01280.
  alpha-D-Glucose 6-phosphate <=> beta-D-Fructose 6-phosphate (R02740, EC 5.3.1.9). Catalysed by glucose-6-phosphate isomerase: HLK68_01280.
  Acetaldehyde <=> Acetate. Acetaldehyde + NAD+ + H2O <=> Acetate + NADH + H+ (R00710, EC 1.2.1.3). Catalysed by aldehyde dehydrogenase (NAD+): HLK68_13975.
  (S)-Lactate <=> Pyruvate. (S)-Lactate + NAD+ <=> Pyruvate + NADH + H+ (R00703, EC 1.1.1.27). Catalysed by L-lactate dehydrogenase: HLK68_07510, HLK68_07700, HLK68_10545.
  Ethanol <=> Acetaldehyde. Ethanol + NAD+ <=> Acetaldehyde + NADH + H+ (R00754, EC 1.1.1.1). Catalysed by acetaldehyde dehydrogenase / alcohol dehydrogenase: adhE (HLK68_03795), adhE (HLK68_09715).
  D-Glucose 1-phosphate <=> alpha-D-Glucose 6-phosphate (R00959, EC 5.4.2.2). Catalysed by phosphoglucomutase: HLK68_08475.
  D-Glucose => alpha-D-Glucose 6-phosphate. Protein N(pi)-phospho-L-histidine + D-Glucose <=> Protein histidine + alpha-D-Glucose 6-phosphate (R02738, EC 2.7.1.199). Catalysed by sugar PTS system EIIA component: HLK68_01095; glucose PTS system EIICBA or EIICB component: HLK68_01100, HLK68_10990.
  Salicin => Salicin 6-phosphate. Protein N(pi)-phospho-L-histidine + Salicin <=> Protein histidine + Salicin 6-phosphate (R04394, EC 2.7.1.-). Catalysed by sugar PTS system EIIA component: HLK68_01095.
  Salicin 6-phosphate => beta-D-Glucose 6-phosphate. Salicin 6-phosphate + H2O <=> Salicyl alcohol + beta-D-Glucose 6-phosphate (R05134, EC 3.2.1.86). Catalysed by 6-phospho-beta-glucosidase: HLK68_02250, HLK68_02640, HLK68_04670, HLK68_07345, HLK68_07860.
  Arbutin => Arbutin 6-phosphate. Protein N(pi)-phospho-L-histidine + Arbutin <=> Protein histidine + Arbutin 6-phosphate (R05132, EC 2.7.1.-). Catalysed by sugar PTS system EIIA component: HLK68_01095.
  Arbutin 6-phosphate => beta-D-Glucose 6-phosphate. Arbutin 6-phosphate + H2O <=> Hydroquinone + beta-D-Glucose 6-phosphate (R05133, EC 3.2.1.86). Catalysed by 6-phospho-beta-glucosidase: HLK68_02250, HLK68_02640, HLK68_04670, HLK68_07345, HLK68_07860.

## Modules complete in this genome
  Glycolysis, core module involving three-carbon compounds (M00002)
  Glycolysis (Embden-Meyerhof pathway), glucose => pyruvate (M00001)
  Pyruvate oxidation, pyruvate => acetyl-CoA (M00307)
